# beta-Alanine metabolism - Streptomyces bathyalis
KEGG pathway sbat00410
Organism: Streptomyces bathyalis (Prokaryotes > Bacteria > Actinomycetota > Streptomyces)
The steps and any description are KEGG's general ones. This genome's genes are matched to them by orthology.
Class: Metabolism > Metabolism of other amino acids

Reactions:
Propanoyl-CoA <=> Propenoyl-CoA. Electron-transferring flavoprotein + Propanoyl-CoA <=> Reduced electron-transferring flavoprotein + Propenoyl-CoA (R04432, EC 1.3.8.1). Catalysed by butyryl-CoA dehydrogenase: G4Z16_04120.
Propenoyl-CoA <=> 3-Hydroxypropionyl-CoA. 3-Hydroxypropionyl-CoA <=> Propenoyl-CoA + H2O (R03045, EC 4.2.1.17). Catalysed by enoyl-CoA hydratase: G4Z16_08700; 3-hydroxyacyl-CoA dehydrogenase / enoyl-CoA hydratase / 3-hydroxybutyryl-CoA epimerase: G4Z16_03660.
3-Oxopropanoate => Acetyl-CoA. 3-Oxopropanoate + CoA + NAD+ <=> Acetyl-CoA + CO2 + NADH + H+ (R00705, EC 1.2.1.18, 1.2.1.27). Catalysed by malonate-semialdehyde dehydrogenase (acetylating) / methylmalonate-semialdehyde dehydrogenase: G4Z16_22735.
3-Oxopropanoate => Acetyl-CoA. 3-Oxopropanoate + CoA + NADP+ <=> Acetyl-CoA + CO2 + NADPH + H+ (R00706, EC 1.2.1.18). Catalysed by malonate-semialdehyde dehydrogenase (acetylating) / methylmalonate-semialdehyde dehydrogenase: G4Z16_22735.
beta-Alanine <=> 3-Oxopropanoate. beta-Alanine + 2-Oxoglutarate <=> 3-Oxopropanoate + L-Glutamate (R00908, EC 2.6.1.19, 2.6.1.55). Catalysed by 4-aminobutyrate aminotransferase: G4Z16_04945; 4-aminobutyrate aminotransferase / (S)-3-amino-2-methylpropionate transaminase / 5-aminovalerate transaminase: gabT (G4Z16_07635); taurine---2-oxoglutarate transaminase: G4Z16_17605.
beta-Alanine => Pantothenate. ATP + (R)-Pantoate + beta-Alanine <=> AMP + Diphosphate + Pantothenate (R02473, EC 6.3.2.1). Catalysed by pantoate--beta-alanine ligase: G4Z16_13405.
L-Aspartate => beta-Alanine. L-Aspartate <=> beta-Alanine + CO2 (R00489, EC 4.1.1.11, 4.1.1.15). Catalysed by aspartate 1-decarboxylase: G4Z16_12145; glutamate decarboxylase: G4Z16_22930.
5,6-Dihydrouracil <=> 3-Ureidopropionate. 5,6-Dihydrouracil + H2O <=> 3-Ureidopropionate (R02269, EC 3.5.2.2). Catalysed by dihydropyrimidinase: hydA (G4Z16_04940), G4Z16_05065.
3-Ureidopropionate <=> beta-Alanine. 3-Ureidopropionate + H2O <=> beta-Alanine + CO2 + Ammonia (R00905, EC 3.5.1.6). Catalysed by beta-ureidopropionase: G4Z16_04950; beta-ureidopropionase / N-carbamoyl-L-amino-acid hydrolase: G4Z16_21320.
3-Aminopropanal => beta-Alanine. 3-Aminopropanal + NAD+ + H2O <=> beta-Alanine + NADH + H+ (R00904, EC 1.2.1.3). Catalysed by aldehyde dehydrogenase (NAD+): G4Z16_01515, G4Z16_11195, G4Z16_13570, G4Z16_27930.
4-Aminobutyraldehyde => 4-Aminobutanoate. 4-Aminobutyraldehyde + NAD+ + H2O <=> 4-Aminobutanoate + NADH + H+ (R02549, EC 1.2.1.3). Catalysed by aldehyde dehydrogenase (NAD+): G4Z16_01515, G4Z16_11195, G4Z16_13570, G4Z16_27930.
1,3-Diaminopropane => 3-Aminopropanal. 1,3-Diaminopropane + Oxygen + H2O <=> 3-Aminopropanal + Ammonia + Hydrogen peroxide (R03139, EC 1.4.3.21). Catalysed by primary-amine oxidase: G4Z16_01530.
